L-methionine biosynthesis via de novo pathway in Kribbella sandramycini

Class: Amino-acid biosynthesis. Proteins placed by automatic annotation (unreviewed entries).

Sub-pathway: L-homoserine from L-aspartate
Step 1 of 3: aspartate kinase (EC 2.7.2.4). Genes: HPO96_32455 (A0A7Y4L893)
  L-aspartate + ATP = 4-phospho-L-aspartate + ADP [RHEA:23776]
Step 2 of 3: aspartate-semialdehyde dehydrogenase (EC 1.2.1.11). Genes: asd (HPO96_03760, A0A7Y4KVJ5), asd (HPO96_32460, A0A7Y4P253)
  L-aspartate 4-semialdehyde + phosphate + NADP(+) = 4-phospho-L-aspartate + NADPH + H(+) [RHEA:24284]
Step 3 of 3: homoserine dehydrogenase (EC 1.1.1.3). Genes: HPO96_27520 (A0A7Y4L449)
  L-homoserine + NAD(+) = L-aspartate 4-semialdehyde + NADH + H(+) [RHEA:15757]
  L-homoserine + NADP(+) = L-aspartate 4-semialdehyde + NADPH + H(+) [RHEA:15761]

Sub-pathway: L-methionine from L-homocysteine (MetE route)
Step 1 of 1: 5-methyltetrahydropteroyltriglutamate--homocysteine S-methyltransferase (EC 2.1.1.14). Genes: metE (HPO96_08770, A0A7Y4KX83), metE (HPO96_10880, A0A7Y4KY20)
  5-methyltetrahydropteroyltri-L-glutamate + L-homocysteine = tetrahydropteroyltri-L-glutamate + L-methionine [RHEA:21196]

Sub-pathway: L-methionine from L-homocysteine (MetH route)
Step 1 of 1: methionine synthase (EC 2.1.1.13). Genes: metH (HPO96_29530, A0A7Y4L6U7)
  (6S)-5-methyl-5,6,7,8-tetrahydrofolate + L-homocysteine = (6S)-5,6,7,8-tetrahydrofolate + L-methionine [RHEA:11172]

Sub-pathway: O-acetyl-L-homoserine from L-homoserine
Step 1 of 1: homoserine O-acetyltransferase (EC 2.3.1.31). Genes: metXA (HPO96_06195, A0A7Y4NZB6)
  L-homoserine + acetyl-CoA = O-acetyl-L-homoserine + CoA [RHEA:13701]
